MapMan bin: Redox homeostasis > ascorbate-based redox regulation > ascorbate metabolism > L-gulose and D-gluconorate biosynthesis pathways
Species: Aquilegia oxysepala
Database: MapMan bin assignment (PLAZA 5.0)
Identifier: 10.5.6.2
Parent bin: Redox homeostasis > ascorbate-based redox regulation > ascorbate metabolism
Child terms with annotated genes: Redox homeostasis > ascorbate-based redox regulation > ascorbate metabolism > L-gulose and D-gluconorate biosynthesis pathways > L-gulono-1,4-lactone oxidase (GULLO) (2)

Redox homeostasis > ascorbate-based redox regulation > ascorbate metabolism > L-gulose and D-gluconorate biosynthesis pathways > L-gulono-1,4-lactone oxidase (GULLO) (2):
Aqoxy2G00361 Aqoxy7G03865
